Organism: Asparagus officinalis
Source: MapMan bin assignment (PLAZA 5.0)

Genes assigned to this bin (2):
- evm.TU.AsparagusV1_01.2328.V1.1
- evm.TU.AsparagusV1_10.1745.V1.1

MapMan bin: RNA processing > pre-mRNA splicing > U2-type-intron-specific major spliceosome > U1 small nuclear ribonucleoprotein particle (snRNP) > pre-mRNA splicing regulator (DDX5)
Identifier: 16.2.1.1.4
Parent bin: RNA processing > pre-mRNA splicing > U2-type-intron-specific major spliceosome > U1 small nuclear ribonucleoprotein particle (snRNP)
